Purine metabolism in Chlamydophila abortus (strain S26/3)
Subsystem of Path2Models BMID000000141383, a genome-scale metabolic model of Chlamydophila abortus (strain S26/3). It holds 50 reactions and 40 genes.
The model assigns no subsystems; reactions are grouped by the KEGG pathway of their KEGG reaction, so a group may be only a fragment of its pathway. Arrows are two-way because the pipeline did not curate directions.

1. ATP:pyruvate 2-O-phosphotransferase (MNXR4545_i), EC 2.7.1.40
   pyruvate + ATP <=> H(+) + ADP + phosphoenolpyruvate  (intracellular)
   Genes: CAB645 or CAB120 or MetaCyc_GJB0_662_MONOMER

2. GTP:pyruvate 2-O-phosphotransferase (MNXR59149_i), EC 2.7.1.40
   H(+) + pyruvate + GTP <=> H(+) + GDP(2-) + phosphoenolpyruvate  (intracellular)
   Genes: CAB645 or CAB120

3. 2'-Deoxyguanosine 5'-diphosphate:oxidized-thioredoxin 2'-oxidoreductase (MNXR55888_i), EC 1.17.4.1
   thioredoxin + GDP(2-) <=> thioredoxin disulfide + H2O + dGDP  (intracellular)
   Genes: CAB744 or CAB745

4. ATP:dGMP phosphotransferase (MNXR55214_i), EC 2.7.4.12, 2.7.4.8
   dGDP + ADP <=> ATP + dGMP(2-)  (intracellular)
   Genes: CAB624

5. 2'-Deoxyguanosine 5'-monophosphate phosphohydrolase (MNXR3881_i), EC 3.1.3.2, 3.1.3.31, 3.1.3.5, 3.1.3.6, 3.6.1.11
   H2O + dGMP(2-) <=> 2'-deoxyguanosine + phosphate  (intracellular)
   Genes: CAB506

6. ATP:deoxyguanosine 5'-phosphotransferase (MNXR1527_i), EC 2.7.1.113, 2.7.1.74
   H(+) + dGMP(2-) + ADP <=> ATP + 2'-deoxyguanosine  (intracellular)
   Genes: CAB506

7. 2'-Deoxyguanosine 5'-triphosphate diphosphohydrolase (MNXR3894_i), EC 3.5.4.25, 3.6.1.-, 3.6.1.19, 3.6.1.23, 3.6.1.55, 3.6.1.56
   H2O + dGTP(3-) <=> H(+) + diphosphate(3-) + dGMP(2-)  (intracellular)
   Genes: CAB952

8. ATP:polynucleotide adenylyltransferase (MNXR59150_i), EC 2.7.7.19, 2.7.7.48, 2.7.7.6
   ATP + A 3'-phosphopolynucleotide <=> diphosphate(3-) + A 3'-phosphopolynucleotide  (intracellular)
   Genes: CAB113 or CAB660 or CAB661

9. polyribonucleotide:phosphate adenylyltransferase (MNXR59152_i), EC 2.7.7.8
   A 3'-phosphopolynucleotide + phosphate <=> A 3'-phosphopolynucleotide + ADP  (intracellular)
   Genes: CAB730

10. polyribonucleotide:phosphate guanylyltransferase (MNXR59154_i), EC 2.7.7.8
   A 3'-phosphopolynucleotide + phosphate <=> GDP(2-) + A 3'-phosphopolynucleotide  (intracellular)
   Genes: CAB730

11. GTP:RNA guanylyltransferase (DNA-directed) (MNXR59156_i), EC 2.7.7.48, 2.7.7.6
   A 3'-phosphopolynucleotide + GTP <=> diphosphate(3-) + A 3'-phosphopolynucleotide  (intracellular)
   Genes: CAB113 or CAB660 or CAB661

12. Deoxyadenosine 5'-triphosphate:DNA deoxynucleotidyltransferase (DNA-directed) (MNXR14582_i), EC 2.7.7.7
   diphosphate(3-) + DNA <=> dATP + DNA  (intracellular)
   Genes: CAB075 or CAB085 or CAB127 or CAB327 or CAB371 or CAB399 or CAB431 or CAB496

13. ATP:dADP phosphotransferase (MNXR55765_i), EC 2.7.4.6
   ATP + dADP <=> dATP + ADP  (intracellular)
   Genes: CAB120 or CAB645 or MetaCyc_GJB0_128_MONOMER

14. dATP:pyruvate 2-O-phosphotransferase (MNXR59224_i), EC 2.7.1.40
   pyruvate + dATP <=> H(+) + dADP + phosphoenolpyruvate  (intracellular)
   Genes: CAB645 or CAB120

15. 2'-Deoxyadenosine 5'-diphosphate:oxidized-thioredoxin 2'-oxidoreductase (MNXR55886_i), EC 1.17.4.1
   thioredoxin + ADP <=> thioredoxin disulfide + H2O + dADP  (intracellular)
   Genes: CAB744 or CAB745 or MetaCyc_GJB0_767_MONOMER or MetaCyc_GJB0_768_MONOMER

16. ATP:dAMP phosphotransferase (MNXR55198_i), EC 2.7.4.11, 2.7.4.3
   dADP + ADP <=> ATP + dAMP  (intracellular)
   Genes: CAB521

17. 2'-Deoxyadenosine 5'-monophosphate phosphohydrolase (MNXR3879_i), EC 3.1.3.5
   H2O + dAMP <=> 2'-deoxyadenosine + phosphate  (intracellular)
   Genes: CAB506

18. ATP:deoxyadenosine 5'-phosphotransferase (MNXR1405_i), EC 2.7.1.74, 2.7.1.76
   H(+) + dAMP + ADP <=> ATP + 2'-deoxyadenosine  (intracellular)
   Genes: CAB506

19. dGTP:pyruvate 2-O-phosphotransferase (MNXR59293_i), EC 2.7.1.40
   pyruvate + dGTP(3-) <=> H(+) + dGDP + phosphoenolpyruvate  (intracellular)
   Genes: CAB645 or CAB120

20. ATP:dGDP phosphotransferase (MNXR55762_i), EC 2.7.4.6
   H(+) + ATP + dGDP <=> dGTP(3-) + ADP  (intracellular)
   Genes: CAB120 or CAB645 or MetaCyc_GJB0_128_MONOMER

21. Deoxyguanosine 5'-triphosphate:DNA deoxynucleotidyltransferase (DNA-directed) (MNXR14583_i), EC 2.7.7.7
   diphosphate(3-) + DNA <=> dGTP(3-) + DNA  (intracellular)
   Genes: CAB075 or CAB085 or CAB127 or CAB327 or CAB371 or CAB399 or CAB431 or CAB496

22. Inosine 5'-triphosphate pyrophosphohydrolase (MNXR3904_i), EC 3.6.1.-, 3.6.1.19, 3.6.1.8
   H2O + ITP(3-) <=> H(+) + diphosphate(3-) + IMP(2-)  (intracellular)
   Genes: CAB952

23. Inosine 5'-monophosphate phosphohydrolase (MNXR3873_i), EC 3.1.3.1, 3.1.3.31, 3.1.3.5
   inosine + phosphate <=> IMP(2-) + H2O  (intracellular)
   Genes: CAB506

24. IMP:NAD+ oxidoreductase (MNXR3100_i), EC 1.1.1.205
   H(+) + NADH(2-) + 5'-xanthylate(2-) <=> IMP(2-) + H2O + NAD(+)  (intracellular)

25. IMP:L-aspartate ligase (GDP-forming) (MNXR54990_i), EC 6.3.4.4
   H(+) + IMP(2-) + L-aspartate(1-) + GTP <=> 2 H(+) + GDP(2-) + N(6)-(1,2-dicarboxylatoethyl)-AMP(4-) + phosphate  (intracellular)

26. N6-(1,2-dicarboxyethyl)AMP AMP-lyase (fumarate-forming) (MNXR514_i), EC 4.3.2.2
   AMP + fumarate(2-) <=> N(6)-(1,2-dicarboxylatoethyl)-AMP(4-)  (intracellular)

27. ATP:GMP phosphotransferase (MNXR55568_i), EC 2.7.4.8
   H(+) + GMP(3-) + ATP <=> GDP(2-) + ADP  (intracellular)
   Genes: CAB624 or MetaCyc_GJB0_639_MONOMER

28. ATP:GDP phosphotransferase (MNXR55757_i), EC 2.7.4.6, 2.7.4.8
   H(+) + GTP + ADP <=> ATP + GDP(2-)  (intracellular)
   Genes: CAB120 or CAB645 or MetaCyc_GJB0_128_MONOMER

29. GTP phosphohydrolase (MNXR55786_i), EC 3.6.1.15, 3.6.1.3, 3.6.1.5, 3.6.5.-, 3.6.5.1, 3.6.5.2, 3.6.5.3, 3.6.5.4, 3.6.5.5, 3.6.5.6, 3.6.5.n1
   H(+) + H2O + GTP <=> H(+) + GDP(2-) + phosphate  (intracellular)
   Genes: MetaCyc_GJB0_686_MONOMER or MetaCyc_GJB0_208_MONOMER

30. GTP diphosphohydrolase (diphosphate-forming) (MNXR3897_i), EC 3.5.4.25, 3.6.1.19, 3.6.1.55, 3.6.1.8, 3.6.1.9
   H2O + GTP <=> H(+) + diphosphate(3-) + GMP(3-)  (intracellular)
   Genes: CAB952

31. Guanosine 5'-monophosphate phosphohydrolase (MNXR3882_i), EC 3.1.3.1, 3.1.3.2, 3.1.3.25, 3.1.3.31, 3.1.3.5, 3.1.3.6, 3.6.1.11
   guanosine + phosphate <=> GMP(3-) + H2O  (intracellular)
   Genes: CAB506

32. Xanthosine-5'-phosphate:L-glutamine amido-ligase (AMP-forming) (MNXR32727_i), EC 6.3.4.1, 6.3.5.2
   H2O + 5'-xanthylate(2-) + ATP + L-glutamine zwitterion <=> 2 H(+) + diphosphate(3-) + GMP(3-) + AMP + L-glutamate  (intracellular)

33. Xanthosine-5'-phosphate:ammonia ligase (AMP-forming) (MNXR2788_i), EC 6.3.4.1, 6.3.5.2
   2 H(+) + diphosphate(3-) + GMP(3-) + AMP <=> NH4(+) + 5'-xanthylate(2-) + ATP  (intracellular)

34. Xanthosine 5'-phosphate phosphohydrolase (MNXR3872_i), EC 3.1.3.5
   H2O + 5'-xanthylate(2-) <=> xanthosine + phosphate  (intracellular)
   Genes: CAB506

35. XTP pyrophosphohydrolase (MNXR3896_i), EC 3.6.1.-, 3.6.1.19
   H(+) + diphosphate(3-) + 5'-xanthylate(2-) <=> XTP(3-) + H2O  (intracellular)
   Genes: CAB952

36. GMP:diphosphate 5-phospho-alpha-D-ribosyltransferase (MNXR55611_i), EC 2.4.2.22, 2.4.2.7, 2.4.2.8
   guanine + 5-phosphoribosyl diphosphate <=> diphosphate(3-) + GMP(3-)  (intracellular)

37. 2'-Deoxyinosine-5'-triphosphate pyrophosphohydrolase (MNXR55792_i), EC 3.6.1.-, 3.6.1.19
   dITP + H2O <=> H(+) + diphosphate(3-) + dIMP  (intracellular)
   Genes: CAB952

38. AMP:diphosphate phospho-D-ribosyltransferase (MNXR54984_i), EC 2.4.2.7, 2.4.2.8
   adenine + 5-phosphoribosyl diphosphate <=> diphosphate(3-) + AMP  (intracellular)

39. ATP:ADP phosphatransferase (MNXR883_i), EC 2.4.2.12, 2.7.4.6, 3.6.4.10
   ATP + ADP <=> ATP + ADP  (intracellular)
   Genes: CAB120 or CAB645

40. ATP:AMP phosphotransferase (MNXR479_i), EC 2.7.4.3
   AMP + ATP <=> 2 ADP  (intracellular)
   Genes: CAB521 or MetaCyc_GJB0_536_MONOMER

41. ATP:IDP phosphotransferase (MNXR55766_i), EC 2.7.4.6
   H(+) + ATP + IDP <=> ITP(3-) + ADP  (intracellular)
   Genes: CAB120

42. ATP:dIDP phosphotransferase (MNXR55758_i), EC 2.7.4.6
   dIDP + ATP <=> dITP + ADP  (intracellular)
   Genes: CAB120

43. ATP phosphohydrolase (MNXR892_i), EC 3.6.3.6
   H2O + ATP <=> H(+) + ADP + phosphate  (intracellular)
   Genes: CAB650 or CAB651 or CAB652 or CAB653 or CAB654 or CAB656 or MetaCyc_GJB0_922_MONOMER or MetaCyc_GJB0_977_MONOMER or MetaCyc_GJB0_855_MONOMER

44. ATP:adenylylsulfate 3'-phosphotransferase (MNXR513_i), EC 2.7.1.25
   H(+) + 3'-phosphoadenosine-5'-phosphosulfate + ADP <=> adenosine 5'-phosphosulfate + ATP  (intracellular)
   Genes: CAB814

45. ATP:adenosine 5'-phosphotransferase (MNXR486_i), EC 2.7.1.20, 2.7.1.74
   H(+) + AMP + ADP <=> adenosine + ATP  (intracellular)
   Genes: CAB506

46. Adenosine 5'-monophosphate phosphohydrolase (MNXR3880_i), EC 3.1.3.1, 3.1.3.2, 3.1.3.31, 3.1.3.5, 3.1.3.6, 3.6.1.11, 3.6.1.5, 3.6.1.9
   adenosine + phosphate <=> AMP + H2O  (intracellular)
   Genes: CAB506

47. Adenosine:phosphate alpha-D-ribosyltransferase (MNXR4522_i), EC 2.4.2.1, 2.4.2.28
   adenosine + phosphate <=> adenine + alpha-D-ribose 1-phosphate(2-)  (intracellular)

48. AMP phosphoribohydrolase (MNXR55044_i), EC 3.2.2.4
   adenine + D-ribose 5-phosphate <=> AMP + H2O  (intracellular)
   Genes: CAB840 or MetaCyc_GJB0_859_MONOMER

49. guanosine:phosphate alpha-D-ribosyltransferase (MNXR4524_i), EC 2.4.2.1, 2.4.2.15
   guanine + alpha-D-ribose 1-phosphate(2-) <=> guanosine + phosphate  (intracellular)

50. 10-Formyltetrahydrofolate:5'-phosphoribosylglycinamide formyltransferase (MNXR2551_i), EC 2.1.2.2
   H(+) + N(2)-formyl-N(1)-(5-phospho-D-ribosyl)glycinamide(2-) + (6S)-5,6,7,8-tetrahydrofolate <=> 10-formyltetrahydrofolate(2-) + N(1)-(5-phospho-D-ribosyl)glycinamide(1-)  (intracellular)

Genes: CAB645, CAB120, MetaCyc_GJB0_662_MONOMER, CAB744, CAB745, CAB730, CAB113, CAB660, CAB661, CAB075, CAB085, CAB127, CAB327, CAB371, CAB399, CAB431, CAB496, MetaCyc_GJB0_128_MONOMER, MetaCyc_GJB0_767_MONOMER, MetaCyc_GJB0_768_MONOMER, CAB521, MetaCyc_GJB0_536_MONOMER, CAB506, CAB840, MetaCyc_GJB0_859_MONOMER, CAB624, MetaCyc_GJB0_639_MONOMER, CAB952, CAB650, CAB651, CAB652, CAB653, CAB654, CAB656, MetaCyc_GJB0_922_MONOMER, MetaCyc_GJB0_977_MONOMER, MetaCyc_GJB0_855_MONOMER, CAB814, MetaCyc_GJB0_686_MONOMER, MetaCyc_GJB0_208_MONOMER